Pyridoxine 5'-phosphate biosynthesis in Apostichopus japonicus

Class: Cofactor biosynthesis. Proteins placed by automatic annotation (unreviewed entries).

Sub-pathway: pyridoxine 5'-phosphate from D-erythrose 4-phosphate
Step 3 of 5: phosphoserine transaminase (EC 2.6.1.52). Genes: BSL78_17229 (A0A2G8KD22)
  4-(phosphooxy)-L-threonine + 2-oxoglutarate = (R)-3-hydroxy-2-oxo-4-phosphooxybutanoate + L-glutamate [RHEA:16573]
  O-phospho-L-serine + 2-oxoglutarate = 3-phosphooxypyruvate + L-glutamate [RHEA:14329]
